# Protein biosynthesis > ribosome biogenesis > large ribosomal subunit (LSU) > LSU processome > pre-60S ribosomal subunit nuclear assembly > PES-BOP1-WDR12 (PeBoW) complex > component WDR12

Organism: Amborella trichopoda
Source: MapMan bin assignment (PLAZA 5.0)

Genes assigned to this bin (1):
- ATR0626G324

Identifier: 17.1.2.2.1.10.3
Parent bin: Protein biosynthesis > ribosome biogenesis > large ribosomal subunit (LSU) > LSU processome > pre-60S ribosomal subunit nuclear assembly > PES-BOP1-WDR12 (PeBoW) complex
